Carbon fixation pathways in prokaryotes - Azospirillum thiophilum
KEGG pathway ati00720
Organism: Azospirillum thiophilum (Prokaryotes > Bacteria > Alphaproteobacteria > Azospirillum)
Derived from the reference map by orthology, which does not show that the pathway is active here.
Class: Metabolism > Energy metabolism

Carbon fixation is an important pathway for autotrophs living in various environments. Plants and cyanobacteria fix CO2 as organic compounds using solar energy mainly by the reductive pentose phosphate cycle (also called Calvin cycle, Calvin-Benson cycle, or Calvin-Benson-Bassham cycle). There are, at least, five additional carbon fixation pathways known to exist in autotrophic bacteria and archaea, which differ in reducing compounds, energy source, and oxygen sensitivity of enzymes. (i) The reductive citric acid cycle (Arnon-Buchanan cycle) is found in microaerophiles and anaerobes, such as green sulfur bacteria. In one complete turn of this cycle, four molecules of CO2 are fixed by the enzymes that are sensitive to oxygen, resulting in the production of one molecule of oxaloacetate, which is itself an intermediate of the cycle. (ii) The reductive acetyl-CoA pathway (Wood-Ljungdahl pathway) is found in strictly anaerobic bacteria and archaea (Proteobacteria, Planctomycetes, Spirochaetes, and Euryarchaeota), some of which are methane-forming. A bifunctional enzyme, carbon monoxide dehydrogenase/acetyl-CoA synthase, catalyzes the reactions from CO2 to CO and from CO2 to a methyl group, and then to generate acetyl-CoA. (iii) The 3-hydroxypropionate bicycle is found in some green non-sulphur bacteria of the family Chloroflexaceae. In one complete turn of this bicycle, three molecules of bicarbonate are converted into one molecule of pyruvate. In addition, this bicycle provides the secondary benefit of useful intermediates for biosynthesis: acetyl-CoA, glyoxylate, and succinyl-CoA. (iv) The hydroxypropionate-hydroxybutyrate cycle is found in aerobic Crenarchaeota, Acidianus, Metallosphaera, and Sulfolobales. Some of the intermediates and the carboxylation reactions are the same as in the 3-hydroxypropionate bicycle. One complete turn of this cycle generates two molecules of acetyl-CoA, one of which is reutilized in the the cycle and the other is removed for cell material biosynthesis. (v) The dicarboxylate-hydroxybutyrate cycle was named after its intermediates: succinate (a kind of dicarboxylate) and hydroxybutyrate. This cycle has been found only in Ignicoccus hospitals, a strictly anaerobic hyperthermophilic archaea. Recent genome study suggests that this cycle may exist in Desulfurococcales (to which Ignicoccus belongs) and Thermoproteales (a taxon close to the origin of archaea). The first half of the cycle, from acetyl-CoA to succinate-CoA, corresponds to the reductive citric acid cycle and the latter half of the cycle, from succinate-CoA to two molecules of acetyl-CoA, corresponds to the hydroxypropionate-hydroxybutyrate cycle.

Phosphate acetyltransferase-acetate kinase pathway, acetyl-CoA => acetate (module M00579, complete in this genome)
(1) Acetyl-CoA <=> Acetyl phosphate. Acetyl-CoA + Orthophosphate <=> CoA + Acetyl phosphate (R00230, EC 2.3.1.8). Catalysed by phosphate acetyltransferase: AL072_00855, AL072_27195.
(2) Acetyl phosphate <=> Acetate. ATP + Acetate <=> ADP + Acetyl phosphate (R00315, EC 2.7.2.1). Catalysed by acetate kinase: AL072_00850, AL072_27200.

Reductive citrate cycle (Arnon-Buchanan cycle) (module M00173, partly present)
(1) Acetyl-CoA => Pyruvate. 2 Reduced ferredoxin + Acetyl-CoA + CO2 + 2 H+ <=> 2 Oxidized ferredoxin + Pyruvate + CoA (R01196, EC 1.2.7.1). Catalysed by pyruvate-ferredoxin/flavodoxin oxidoreductase: AL072_16640. Alternatively: Pyruvate + CoA + Oxidized flavodoxin <=> Acetyl-CoA + CO2 + Reduced flavodoxin (R10866, EC 1.2.8.1). Catalysed by pyruvate-ferredoxin/flavodoxin oxidoreductase: AL072_16640.
(2) Pyruvate => Phosphoenolpyruvate. ATP + Pyruvate + Orthophosphate <=> AMP + Phosphoenolpyruvate + Diphosphate (R00206, EC 2.7.9.1). Catalysed by pyruvate, orthophosphate dikinase: AL072_02390, AL072_20875.
(3) Phosphoenolpyruvate => Oxaloacetate. Orthophosphate + Oxaloacetate <=> H2O + Phosphoenolpyruvate + CO2 (R00345, EC 4.1.1.31). Catalysed by phosphoenolpyruvate carboxylase: AL072_28965.
(4) Oxaloacetate => (S)-Malate. (S)-Malate + NAD+ <=> Oxaloacetate + NADH + H+ (R00342, EC 1.1.1.37). Catalysed by malate dehydrogenase: AL072_02315.
(5) (S)-Malate <=> Fumarate. (S)-Malate <=> Fumarate + H2O (R01082, EC 4.2.1.2). Catalysed by fumarate hydratase, class I: AL072_28115; fumarate hydratase, class II: AL072_11025.
(6) Fumarate <=> Succinate. Quinone + Succinate <=> Hydroquinone + Fumarate (R02164, EC 1.3.5.1). Catalysed by succinate dehydrogenase flavoprotein subunit: AL072_03885; succinate dehydrogenase iron-sulfur subunit: AL072_03890; succinate dehydrogenase cytochrome b subunit: AL072_03875; succinate dehydrogenase membrane anchor subunit: AL072_03880.
(7) Succinate => Succinyl-CoA. ATP + Succinate + CoA <=> ADP + Orthophosphate + Succinyl-CoA (R00405, EC 6.2.1.5). Catalysed by succinyl-CoA synthetase alpha subunit: AL072_02325, AL072_20755; succinyl-CoA synthetase beta subunit: sucC (AL072_02320), sucC (AL072_20760).
(8) Succinyl-CoA => 2-Oxoglutarate. Reaction R01197. No gene is listed for this step.
(9) 2-Oxoglutarate => Isocitrate. Isocitrate + NADP+ <=> 2-Oxoglutarate + CO2 + NADPH + H+ (R00267, EC 1.1.1.42). Catalysed by isocitrate dehydrogenase: AL072_11325, AL072_11360.
(10) Isocitrate => cis-Aconitate. Isocitrate <=> cis-Aconitate + H2O (R01900, EC 4.2.1.3). Catalysed by aconitate hydratase 2 / 2-methylisocitrate dehydratase: AL072_16720; aconitate hydratase A / 2-methylisocitrate dehydratase: AL072_06765.
(11) cis-Aconitate => Citrate. Citrate <=> cis-Aconitate + H2O (R01325, EC 4.2.1.3). Catalysed by aconitate hydratase 2 / 2-methylisocitrate dehydratase: AL072_16720; aconitate hydratase A / 2-methylisocitrate dehydratase: AL072_06765.
(12) Citrate => (3S)-Citryl-CoA. Reaction R01322. No gene is listed for this step.
(13) (3S)-Citryl-CoA => Oxaloacetate + Acetyl-CoA. Reaction R00354. No gene is listed for this step.

Further reactions
- Acetyl-CoA => Malonyl-CoA. ATP + Acetyl-CoA + HCO3- <=> ADP + Orthophosphate + Malonyl-CoA (R00742, EC 6.4.1.2). Catalysed by acetyl-CoA carboxylase, biotin carboxylase subunit: AL072_09900, AL072_22020, AL072_25835; acetyl-CoA carboxylase carboxyl transferase subunit alpha: AL072_05945; acetyl-CoA carboxylase carboxyl transferase subunit beta: AL072_04075; acetyl-CoA carboxylase biotin carboxyl carrier protein: AL072_09895, AL072_22025, AL072_25780, AL072_25820.
- (S)-Methylmalonyl-CoA => (R)-Methylmalonyl-CoA. (R)-Methylmalonyl-CoA <=> (S)-Methylmalonyl-CoA (R02765, EC 5.1.99.1). Catalysed by methylmalonyl-CoA/ethylmalonyl-CoA epimerase: AL072_08270.
- (R)-Methylmalonyl-CoA <=> Succinyl-CoA (R00833, EC 5.4.99.2). Catalysed by methylmalonyl-CoA mutase: AL072_14875.
- 2-Methylfumaryl-CoA <=> 3-Methylfumaryl-CoA (R09283, EC 5.4.1.3). Catalysed by 2-methylfumaryl-CoA isomerase: AL072_22110.
- 3-Methylfumaryl-CoA => (3S)-Citramalyl-CoA. 3-Methylfumaryl-CoA + H2O <=> (3S)-Citramalyl-CoA (R09282, EC 4.2.1.153). Catalysed by 3-methylfumaryl-CoA hydratase: AL072_22055.
- Acetoacetyl-CoA => Acetyl-CoA. 2 Acetyl-CoA <=> CoA + Acetoacetyl-CoA (R00238, EC 2.3.1.9). Catalysed by acetyl-CoA C-acetyltransferase: AL072_07380, AL072_16980, AL072_21665, AL072_21880, AL072_27160, AL072_27615, AL072_28335.
- CO2 => Formate. CO2 + Hydrogen <=> Formate (R12754, EC 1.17.98.5). Catalysed by formate dehydrogenase (hydrogenase) / hydrogen-dependent carbon dioxide reductase: AL072_26625.
- 10-Formyltetrahydrofolate => 5,10-Methenyltetrahydrofolate. 5,10-Methenyltetrahydrofolate + H2O <=> 10-Formyltetrahydrofolate + H+ (R01655, EC 3.5.4.9). Catalysed by methylenetetrahydrofolate dehydrogenase (NADP+) / methenyltetrahydrofolate cyclohydrolase: AL072_03465.
- 5,10-Methenyltetrahydrofolate => 5,10-Methylenetetrahydrofolate. 5,10-Methylenetetrahydrofolate + NADP+ <=> 5,10-Methenyltetrahydrofolate + NADPH (R01220, EC 1.5.1.5). Catalysed by methylenetetrahydrofolate dehydrogenase (NADP+) / methenyltetrahydrofolate cyclohydrolase: AL072_03465.
- 5,10-Methylenetetrahydrofolate => 5-Methyltetrahydrofolate. 5-Methyltetrahydrofolate + NAD+ <=> 5,10-Methylenetetrahydrofolate + NADH + H+ (R07168, EC 1.5.1.54). Catalysed by methylenetetrahydrofolate reductase (NADH): AL072_00270.
- Acetate => Acetyl-CoA. ATP + Acetate + CoA <=> AMP + Diphosphate + Acetyl-CoA (R00235, EC 6.2.1.1). Catalysed by acetyl-CoA synthetase: AL072_06775, AL072_19860, AL072_21690, AL072_28255.

Modules complete in this genome
- Phosphate acetyltransferase-acetate kinase pathway, acetyl-CoA => acetate (M00579)
